Methane metabolism - Parabacteroides vesiculifaciens ASD2025
KEGG pathway pves00680
Organism: Parabacteroides vesiculifaciens ASD2025
The steps and any description are KEGG's general ones. This genome's genes are matched to them by orthology.
Only part of this genome's gene assignments is listed here.
Class: Metabolism > Energy metabolism

Serine biosynthesis, glycerate-3P => serine (module M00020, partly present):
1. 3-Phospho-D-glycerate => 3-Phosphonooxypyruvate. Reaction R01513.
2. 3-Phosphonooxypyruvate => O-Phospho-L-serine. O-Phospho-L-serine + 2-Oxoglutarate <=> 3-Phosphonooxypyruvate + L-Glutamate (R04173, EC 2.6.1.52). Catalysed by phosphoserine aminotransferase: serC (ACPYIV_01765).
3. O-Phospho-L-serine => L-Serine. O-Phospho-L-serine + H2O <=> L-Serine + Orthophosphate (R00582, EC 3.1.3.3). Catalysed by phosphoserine phosphatase: serB (ACPYIV_05720).

Further reactions:
* Acetyl phosphate <=> Acetyl-CoA. Acetyl-CoA + Orthophosphate <=> CoA + Acetyl phosphate (R00230, EC 2.3.1.8). Catalysed by phosphate acetyltransferase: pta (ACPYIV_17720).
* D-Fructose 6-phosphate => D-Fructose 1,6-bisphosphate. ATP + D-Fructose 6-phosphate <=> ADP + D-Fructose 1,6-bisphosphate (R00756, EC 2.7.1.11). Catalysed by 6-phosphofructokinase 1: pfkA (ACPYIV_12075).
* 2-Phospho-D-glycerate <=> 3-Phospho-D-glycerate (R01518, EC 5.4.2.11). Catalysed by 2,3-bisphosphoglycerate-dependent phosphoglycerate mutase: gpmA (ACPYIV_08305).
